One subsystem of 1926276.3 (emmamglass/ProbioticsAndWomensHealth), a genome-scale metabolic model of Actinomyces culturomici: 9 reactions and 2 genes.
The model file names no subsystems; reactions are grouped by the subsystem or pathway that their identifiers have in BiGG, VMH, KEGG or MetaCyc, so a group may be only a fragment of its pathway.
The model names genes by KEGG entries, such as lgl:AO203_08880. These are probably homologs, not this organism's own genes.

1. 4-carboxymethylenebut-2-en-4-olide lactonohydrolase, EC 3.1.1.45
   trans-4-Carboxymethylenebut-2-en-4-olide + H2O ⇌ Maleylacetate + H+  (cytosol)
   Genes: lgl:AO203_08880

2. 4-Carboxymethylenebut-2-en-4-olide lactonohydrolase, EC 3.1.1.45
   4-Carboxymethylenebut-2-en-4-olide + H2O ⇌ H+ + Maleylacetate  (cytosol)
   Genes: lgl:AO203_08880

3. 4-carboxymethylenebut-2-en-4-olide lactonohydrolase, EC 3.1.1.45
   2,5-Dichloro-carboxymethylenebut-2-en-4-olide + H2O → 2,5-Dichloro-4-oxohex-2-enedioate + H+  (cytosol)
   Genes: lgl:AO203_08880

4. 2,3,5-trichlorodienelactone lactonohydrolase, EC 3.1.1.45
   2,3,5-Trichlorodienelactone + H2O → 2,3,5-Trichloromaleylacetate + H+  (cytosol)
   Genes: lgl:AO203_08880

5. Protoanemonin lactonohydrolase, EC 3.1.1.45
   Protoanemonin + H2O ⇌ cis-Acetylacrylate + H+  (cytosol)
   Genes: lgl:AO203_08880

6. 1,3,4,6-Tetrachloro-1,4-cyclohexadiene chlorohydrolase, EC 3.8.1.5
   1,3,4,6-Tetrachloro-1,4-cyclohexadiene + H2O ⇌ H+ + Cl- + 2,4,5-Trichloro-2,5-cyclohexadiene-1-ol  (cytosol)
   Genes: dia:Dtpsy_1592

7. LINB2-RXN, EC 3.8.1.5
   2,4,5-Trichloro-2,5-cyclohexadiene-1-ol + H2O ⇌ 2,5-Dichloro-2,5-cyclohexadiene-1,4-diol + H+ + Cl-  (cytosol)
   Genes: dia:Dtpsy_1592

8. beta-hexachlorocyclohexane halidohydrolase, EC 3.8.1.5
   beta-BHC + H2O ⇌ beta-2,3,4,5,6-Pentachlorocyclohexanol + H+ + Cl-  (cytosol)
   Genes: dia:Dtpsy_1592

9. beta-2,3,4,5,6-Pentachlorocyclohexanol halidohydrolase, EC 3.8.1.5
   H2O + beta-2,3,4,5,6-Pentachlorocyclohexanol ⇌ beta-2,3,5,6-Tetrachloro-1,4-cyclohexanediol + H+ + Cl-  (cytosol)
   Genes: dia:Dtpsy_1592

Subsystem: Chlorocyclohexane and chlorobenzene degradation